Vesicle trafficking > post-Golgi trafficking > vesicle tethering > RAB-GTPase membrane association > RAB-GDI displacement factor (GDF) activities
Lonicera japonica, MapMan bin assignment (PLAZA 5.0)

Identifier: 22.3.4.4.3
Parent bin: Vesicle trafficking > post-Golgi trafficking > vesicle tethering > RAB-GTPase membrane association
Child terms with annotated genes: Vesicle trafficking > post-Golgi trafficking > vesicle tethering > RAB-GTPase membrane association > RAB-GDI displacement factor (GDF) activities > A-class Rab-GDF protein (3); Vesicle trafficking > post-Golgi trafficking > vesicle tethering > RAB-GTPase membrane association > RAB-GDI displacement factor (GDF) activities > B-G-class Rab-GDF protein (8); Vesicle trafficking > post-Golgi trafficking > vesicle tethering > RAB-GTPase membrane association > RAB-GDI displacement factor (GDF) activities > H-class Rab-GDF protein (2)

Vesicle trafficking > post-Golgi trafficking > vesicle tethering > RAB-GTPase membrane association > RAB-GDI displacement factor (GDF) activities > A-class Rab-GDF protein (3):
Lj2C88G6 Lj3C962G6 Lj3C962T8

Vesicle trafficking > post-Golgi trafficking > vesicle tethering > RAB-GTPase membrane association > RAB-GDI displacement factor (GDF) activities > B-G-class Rab-GDF protein (8):
- Lj1P901T29
- Lj2C67T3
- Lj2P1093T63
- Lj3C383T1
- Lj3P785T10
- Lj3P946T25
- Lj9P517T46
- Lj9P662T17

Vesicle trafficking > post-Golgi trafficking > vesicle tethering > RAB-GTPase membrane association > RAB-GDI displacement factor (GDF) activities > H-class Rab-GDF protein (2):
- Lj1C840T8
- Lj8A154T78
